Tetrahydrofolate biosynthesis in Modestobacter caceresii

Class: Cofactor biosynthesis. Proteins placed by automatic annotation (unreviewed entries).

Sub-pathway: 2-amino-4-hydroxy-6-hydroxymethyl-7,8-dihydropteridine diphosphate from 7,8-dihydroneopterin triphosphate
Step 3 of 4: dihydroneopterin aldolase (EC 4.1.2.25). Genes: IN07_06900 (A0A098YCH2)
  7,8-dihydroneopterin = 6-hydroxymethyl-7,8-dihydropterin + glycolaldehyde [RHEA:10540]
Step 4 of 4: 2-amino-4-hydroxy-6-hydroxymethyldihydropteridine diphosphokinase (EC 2.7.6.3). Genes: IN07_06905 (A0A098YAG0)
  6-hydroxymethyl-7,8-dihydropterin + ATP = (7,8-dihydropterin-6-yl)methyl diphosphate + AMP + H(+) [RHEA:11412]

Sub-pathway: 7,8-dihydrofolate from 2-amino-4-hydroxy-6-hydroxymethyl-7,8-dihydropteridine diphosphate and 4-aminobenzoate
Step 1 of 2: dihydropteroate synthase (EC 2.5.1.15). Genes: IN07_20095 (A0A098Y3D5), IN07_06895 (A0A098YAM5)
  (7,8-dihydropterin-6-yl)methyl diphosphate + 4-aminobenzoate = 7,8-dihydropteroate + diphosphate [RHEA:19949]

Not placed at a step:
Other members. Genes: IN07_20720 (A0A098Y1X2)
